# Peptidoglycan biosynthesis - Spirosoma radiotolerans
KEGG pathway srd00550
Organism: Spirosoma radiotolerans (Prokaryotes > Bacteria > Bacteroidota > Spirosoma)
Genes are placed on KEGG's reference pathway by orthology. The organism may not use every step.
Only part of this genome's gene assignments is listed here.
Class: Metabolism > Glycan biosynthesis and metabolism

Reactions:
  UDP-N-acetyl-alpha-D-glucosamine => UDP-N-acetyl-3-(1-carboxyvinyl)-D-glucosamine. Phosphoenolpyruvate + UDP-N-acetyl-alpha-D-glucosamine <=> UDP-N-acetyl-3-(1-carboxyvinyl)-D-glucosamine + Orthophosphate (R00660, EC 2.5.1.7). Catalysed by UDP-N-acetylglucosamine 1-carboxyvinyltransferase: SD10_03360.
  UDP-N-acetyl-3-(1-carboxyvinyl)-D-glucosamine => UDP-N-acetylmuramate. UDP-N-acetylmuramate + NAD+ <=> UDP-N-acetyl-3-(1-carboxyvinyl)-D-glucosamine + NADH + H+ (R03191, EC 1.3.1.98). Catalysed by UDP-N-acetylmuramate dehydrogenase: SD10_27900.
  UDP-N-acetylmuramate => UDP-N-acetylmuramoyl-L-alanine. ATP + UDP-N-acetylmuramate + L-Alanine <=> ADP + Orthophosphate + UDP-N-acetylmuramoyl-L-alanine (R03193, EC 6.3.2.8). Catalysed by UDP-N-acetylmuramate--alanine ligase: SD10_22370.
  UDP-N-acetylmuramoyl-L-alanine => UDP-N-acetylmuramoyl-L-alanyl-D-glutamate. ATP + UDP-N-acetylmuramoyl-L-alanine + D-Glutamate <=> ADP + Orthophosphate + UDP-N-acetylmuramoyl-L-alanyl-D-glutamate (R02783, EC 6.3.2.9). Catalysed by UDP-N-acetylmuramoylalanine--D-glutamate ligase: SD10_22355.
  UDP-N-acetylmuramoyl-L-alanyl-gamma-D-glutamyl-L-lysine + D-Alanyl-D-alanine => UDPMurNAc(oyl-L-Ala-D-gamma-Glu-L-Lys-D-Ala-D-Ala). ATP + UDP-N-acetylmuramoyl-L-alanyl-gamma-D-glutamyl-L-lysine + D-Alanyl-D-alanine <=> ADP + Orthophosphate + UDPMurNAc(oyl-L-Ala-D-gamma-Glu-L-Lys-D-Ala-D-Ala) (R04573, EC 6.3.2.10). Catalysed by Alr-MurF fusion protein: SD10_12685; UDP-N-acetylmuramoyl-tripeptide--D-alanyl-D-alanine ligase: SD10_02150.
  UDPMurNAc(oyl-L-Ala-D-gamma-Glu-L-Lys-D-Ala-D-Ala) + di-trans,poly-cis-Undecaprenyl phosphate => MurAc(oyl-L-Ala-D-gamma-Glu-L-Lys-D-Ala-D-Ala)-diphospho-undecaprenol. UDPMurNAc(oyl-L-Ala-D-gamma-Glu-L-Lys-D-Ala-D-Ala) + di-trans,poly-cis-Undecaprenyl phosphate <=> UMP + MurAc(oyl-L-Ala-D-gamma-Glu-L-Lys-D-Ala-D-Ala)-diphospho-undecaprenol (R05629, EC 2.7.8.13). Catalysed by phospho-N-acetylmuramoyl-pentapeptide-transferase: SD10_22305.
  MurAc(oyl-L-Ala-D-gamma-Glu-L-Lys-D-Ala-D-Ala)-diphospho-undecaprenol => Undecaprenyl-diphospho-N-acetylmuramoyl-(N-acetylglucosamine)-L-alanyl-gamma-D-glutamyl-L-lysyl-D-alanyl-D-alanine. MurAc(oyl-L-Ala-D-gamma-Glu-L-Lys-D-Ala-D-Ala)-diphospho-undecaprenol + UDP-N-acetyl-alpha-D-glucosamine <=> Undecaprenyl-diphospho-N-acetylmuramoyl-(N-acetylglucosamine)-L-alanyl-gamma-D-glutamyl-L-lysyl-D-alanyl-D-alanine + UDP (R05662, EC 2.4.1.227). Catalysed by UDP-N-acetylglucosamine--N-acetylmuramyl-(pentapeptide) pyrophosphoryl-undecaprenol N-acetylglucosamine transferase: SD10_22365.
  UDP-N-acetylmuramoyl-L-alanyl-D-glutamate => UDP-N-acetylmuramoyl-L-alanyl-gamma-D-glutamyl-meso-2,6-diaminopimelate. ATP + UDP-N-acetylmuramoyl-L-alanyl-D-glutamate + meso-2,6-Diaminoheptanedioate <=> ADP + Orthophosphate + UDP-N-acetylmuramoyl-L-alanyl-gamma-D-glutamyl-meso-2,6-diaminopimelate (R02788, EC 6.3.2.13). Catalysed by UDP-N-acetylmuramoyl-L-alanyl-D-glutamate--2,6-diaminopimelate ligase: SD10_22300.
  UDP-N-acetylmuramoyl-L-alanyl-gamma-D-glutamyl-meso-2,6-diaminopimelate + D-Alanyl-D-alanine => UDP-N-acetylmuramoyl-L-alanyl-D-glutamyl-6-carboxy-L-lysyl-D-alanyl-D-alanine. ATP + UDP-N-acetylmuramoyl-L-alanyl-gamma-D-glutamyl-meso-2,6-diaminopimelate + D-Alanyl-D-alanine <=> ADP + Orthophosphate + UDP-N-acetylmuramoyl-L-alanyl-D-glutamyl-6-carboxy-L-lysyl-D-alanyl-D-alanine (R04617, EC 6.3.2.10). Catalysed by Alr-MurF fusion protein: SD10_12685; UDP-N-acetylmuramoyl-tripeptide--D-alanyl-D-alanine ligase: SD10_02150.
  UDP-N-acetylmuramoyl-L-alanyl-D-glutamyl-6-carboxy-L-lysyl-D-alanyl-D-alanine + di-trans,poly-cis-Undecaprenyl phosphate => Undecaprenyl-diphospho-N-acetylmuramoyl-L-alanyl-D-glutamyl-meso-2,6-diaminopimeloyl-D-alanyl-D-alanine. UDP-N-acetylmuramoyl-L-alanyl-D-glutamyl-6-carboxy-L-lysyl-D-alanyl-D-alanine + di-trans,poly-cis-Undecaprenyl phosphate <=> UMP + Undecaprenyl-diphospho-N-acetylmuramoyl-L-alanyl-D-glutamyl-meso-2,6-diaminopimeloyl-D-alanyl-D-alanine (R05630, EC 2.7.8.13). Catalysed by phospho-N-acetylmuramoyl-pentapeptide-transferase: SD10_22305.
  Undecaprenyl-diphospho-N-acetylmuramoyl-L-alanyl-D-glutamyl-meso-2,6-diaminopimeloyl-D-alanyl-D-alanine => Undecaprenyl-diphospho-N-acetylmuramoyl-(N-acetylglucosamine)-L-alanyl-D-glutamyl-meso-2,6-diaminopimeloyl-D-alanyl-D-alanine. Undecaprenyl-diphospho-N-acetylmuramoyl-L-alanyl-D-glutamyl-meso-2,6-diaminopimeloyl-D-alanyl-D-alanine + UDP-N-acetyl-alpha-D-glucosamine <=> Undecaprenyl-diphospho-N-acetylmuramoyl-(N-acetylglucosamine)-L-alanyl-D-glutamyl-meso-2,6-diaminopimeloyl-D-alanyl-D-alanine + UDP (R05032, EC 2.4.1.227). Catalysed by UDP-N-acetylglucosamine--N-acetylmuramyl-(pentapeptide) pyrophosphoryl-undecaprenol N-acetylglucosamine transferase: SD10_22365.
  UDP-N-acetyl-3-(1-carboxyvinyl)-D-glucosamine => UDP-N-acetylmuramate. UDP-N-acetylmuramate + NADP+ <=> UDP-N-acetyl-3-(1-carboxyvinyl)-D-glucosamine + NADPH + H+ (R03192, EC 1.3.1.98). Catalysed by UDP-N-acetylmuramate dehydrogenase: SD10_27900.
  D-Alanine <=> D-Alanyl-D-alanine. ATP + 2 D-Alanine <=> ADP + Orthophosphate + D-Alanyl-D-alanine (R01150, EC 6.3.2.4). Catalysed by D-alanine-D-alanine ligase: SD10_17820.
  trans,trans-Farnesyl diphosphate => di-trans,poly-cis-Undecaprenyl diphosphate. trans,trans-Farnesyl diphosphate + 8 Isopentenyl diphosphate <=> di-trans,poly-cis-Undecaprenyl diphosphate + 8 Diphosphate (R06447, EC 2.5.1.31). Catalysed by undecaprenyl diphosphate synthase: SD10_23980.
  di-trans,poly-cis-Undecaprenyl diphosphate => di-trans,poly-cis-Undecaprenyl phosphate. di-trans,poly-cis-Undecaprenyl diphosphate + H2O <=> di-trans,poly-cis-Undecaprenyl phosphate + Orthophosphate (R05627, EC 3.6.1.27). Catalysed by undecaprenyl-diphosphatase: SD10_18745; undecaprenyl-diphosphatase: SD10_15615.

Other genes on the map:
  SD10_22295: peptidoglycan glycosyltransferase [K03587; EC 3.4.16.4]
  SD10_22360: cell division protein FtsW [K03588; EC 2.4.99.28]
  SD10_14980: peptidoglycan transglycosylase [K03814; EC 2.4.99.28]
  SD10_08440: transglycosylase [K05366; EC 2.4.99.28, 3.4.16.4]
  SD10_17300: transglycosylase [K05366; EC 2.4.99.28, 3.4.16.4]
  SD10_28400: glycosyl transferase [K05367; EC 2.4.99.28]
  SD10_17220: peptidoglycan glycosyltransferase [K05515; EC 3.4.16.4]
  SD10_17215: rod shape-determining protein RodA [K05837; EC 2.4.99.28]
  SD10_14500: D-alanyl-D-alanine carboxypeptidase [K07259; EC 3.4.16.4, 3.4.21.-]
  SD10_27580: peptidase S13 [K07259; EC 3.4.16.4, 3.4.21.-]
